Glycine biosynthesis in Martinezella paranaensis

Class: Amino-acid biosynthesis. Proteins placed by automatic annotation (unreviewed entries).

Sub-pathway: glycine from L-serine
Step 1 of 1: glycine hydroxymethyltransferase (EC 2.1.2.1). Genes: glyA (GGD50_000669, A0A7W8XMF0)
  (6R)-5,10-methylene-5,6,7,8-tetrahydrofolate + glycine + H2O = (6S)-5,6,7,8-tetrahydrofolate + L-serine [RHEA:15481]
